Protein translocation > peroxisome > importomer translocation system > cargo-receptor system
Miscanthus sinensis, MapMan bin assignment (PLAZA 5.0)

Identifier: 23.4.1.1
Parent bin: Protein translocation > peroxisome > importomer translocation system
Child terms with annotated genes: Protein translocation > peroxisome > importomer translocation system > cargo-receptor system > component Pex5 (2); Protein translocation > peroxisome > importomer translocation system > cargo-receptor system > component Pex7 (2)

Protein translocation > peroxisome > importomer translocation system > cargo-receptor system > component Pex5 (2):
Misin07G222500, Misin13G190100

Protein translocation > peroxisome > importomer translocation system > cargo-receptor system > component Pex7 (2):
Misin07G099500, Misin08G101900
